# Steroid degradation - Vibrio aestuarianus 08_114_4T3
KEGG pathway vaes00984
Organism: Vibrio aestuarianus 08_114_4T3 (Prokaryotes > Bacteria > other Gammaproteobacteria > Vibrionales)
The steps and any description are KEGG's general ones. This genome's genes are matched to them by orthology.
Only part of this genome's gene assignments is listed here.
Class: Metabolism > Xenobiotics biodegradation and metabolism

[Reactions]
- 3-[(3aS,4S,5R,7aS)-5-Hydroxy-7a-methyl-1-oxooctahydro-1H-inden-4-yl]-3-oxopropanoyl-CoA => Acetyl-CoA + (3aS,4S,5R,7aS)-5-Hydroxy-7a-methyl-1-oxooctahydro-1H-indene-4-carboxyl-CoA. 3-[(3aS,4S,5R,7aS)-5-Hydroxy-7a-methyl-1-oxooctahydro-1H-inden-4-yl]-3-oxopropanoyl-CoA + CoA <=> (3aS,4S,5R,7aS)-5-Hydroxy-7a-methyl-1-oxooctahydro-1H-indene-4-carboxyl-CoA + Acetyl-CoA (R13479, EC 2.3.1.16). Catalysed by acetyl-CoA acyltransferase: fadI (MCL31_02085), fadA (MCL31_06975).
- 9-Carboxy-6-methyl-3,7-dioxononanoyl-CoA => Acetyl-CoA + 7-Carboxy-4-methyl-5-oxoheptanoyl-CoA. 9-Carboxy-6-methyl-3,7-dioxononanoyl-CoA + CoA <=> 7-Carboxy-4-methyl-5-oxoheptanoyl-CoA + Acetyl-CoA (R13483, EC 2.3.1.16). Catalysed by acetyl-CoA acyltransferase: fadI, fadA.
- 3,24-Dioxocholest-4-en-26-oyl-CoA => Propanoyl-CoA + 3-Oxochol-4-en-24-oyl-CoA. 3,24-Dioxocholest-4-en-26-oyl-CoA + CoA <=> 3-Oxochol-4-en-24-oyl-CoA + Propanoyl-CoA (R13467, EC 2.3.1.16). Catalysed by acetyl-CoA acyltransferase: fadI, fadA.
- 3,22-Dioxochol-4-en-24-oyl-CoA => Acetyl-CoA + 3-Oxopregnene-20-carboxyl-CoA. 3,22-Dioxochol-4-en-24-oyl-CoA + CoA <=> 3-Oxopregnene-20-carboxyl-CoA + Acetyl-CoA (R13471, EC 2.3.1.16). Catalysed by acetyl-CoA acyltransferase: fadI, fadA.
